Organism: Streptomyces argyrophylli. Proteins placed by automatic annotation (unreviewed entries).

Other members. Genes: pqqB (HKX69_31425, A0A6M4PY86)

Pathway: pyrroloquinoline quinone biosynthesis (cofactor biosynthesis) in Streptomyces argyrophylli.
